# A0A8I6A9I3
Organism: Rattus norvegicus (translated from human by orthology)
Identifier: A0A8I6A9I3

Regulation collected from pathway and interaction resources:
A0A0G2JSI8 regulates transcription of A0A8I6A9I3 [HTRIdb; PMID 20610535]